# Ribosome - Francisella adeliensis
KEGG pathway fad03010
Organism: Francisella adeliensis (Prokaryotes > Bacteria > other Gammaproteobacteria > Francisella)
Projected from a reference pathway through KEGG orthologs, so not all of it need apply to this organism.
Class: Genetic Information Processing > Translation

[Genes]
CDH04_00205: 16S ribosomal RNA [K01977]
CDH04_06085: 16S ribosomal RNA [K01977]
CDH04_08065: 16S ribosomal RNA [K01977]
CDH04_00220: 23S ribosomal RNA [K01980]
CDH04_06070: 23S ribosomal RNA [K01980]
CDH04_08050: 23S ribosomal RNA [K01980]
rrf (CDH04_00225): 5S ribosomal RNA [K01985]
rrf (CDH04_02835): 5S ribosomal RNA [K01985]
rrf (CDH04_06065): 5S ribosomal RNA [K01985]
rrf (CDH04_08045): 5S ribosomal RNA [K01985]
CDH04_00790: 30S ribosomal protein S1 [K02945]
rpsB (CDH04_00995): 30S ribosomal protein S2 [K02967]
CDH04_00665: 30S ribosomal protein S3 [K02982]
CDH04_00755: 30S ribosomal protein S4 [K02986]
CDH04_00720: 30S ribosomal protein S5 [K02988]
CDH04_05265: 30S ribosomal protein S6 [K02990]
CDH04_00620: 30S ribosomal protein S7 [K02992]
rpsH (CDH04_00705): 30S ribosomal protein S8 [K02994]
CDH04_04070: 30S ribosomal protein S9 [K02996]
CDH04_00630: 30S ribosomal protein S10 [K02946]
CDH04_00750: 30S ribosomal protein S11 [K02948]
CDH04_00615: 30S ribosomal protein S12 [K02950]
CDH04_00745: 30S ribosomal protein S13 [K02952]
CDH04_00700: 30S ribosomal protein S14 [K02954]
CDH04_06195: 30S ribosomal protein S15 [K02956]
CDH04_07625: 30S ribosomal protein S16 [K02959]
rpsQ (CDH04_00680): 30S ribosomal protein S17 [K02961]
rpsR (CDH04_05270): 30S ribosomal protein S18 [K02963]
CDH04_00655: 30S ribosomal protein S19 [K02965]
CDH04_01160: 30S ribosomal protein S20 [K02968]
rpsU (CDH04_02495): 30S ribosomal protein S21 [K02970]
CDH04_03355: 30S ribosomal protein S21 [K02970]
CDH04_01965: 50S ribosomal protein L1 [K02863]
CDH04_00650: 50S ribosomal protein L2 [K02886]
CDH04_00635: 50S ribosomal protein L3 [K02906]
CDH04_00640: 50S ribosomal protein L4 [K02926]
CDH04_00695: 50S ribosomal protein L5 [K02931]
CDH04_00710: 50S ribosomal protein L6 [K02933]
CDH04_05275: 50S ribosomal protein L9 [K02939]
CDH04_01970: 50S ribosomal protein L10 [K02864]
rplK (CDH04_01960): 50S ribosomal protein L11 [K02867]
CDH04_01975: 50S ribosomal protein L7/L12 [K02935]
CDH04_04075: 50S ribosomal protein L13 [K02871]
CDH04_00685: 50S ribosomal protein L14 [K02874]
CDH04_00730: 50S ribosomal protein L15 [K02876]
CDH04_00670: 50S ribosomal protein L16 [K02878]
CDH04_00765: 50S ribosomal protein L17 [K02879]
CDH04_00715: 50S ribosomal protein L18 [K02881]
CDH04_02075: 50S ribosomal protein L19 [K02884]
CDH04_06795: 50S ribosomal protein L20 [K02887]
rplU (CDH04_04190): 50S ribosomal protein L21 [K02888]
CDH04_00660: 50S ribosomal protein L22 [K02890]
CDH04_00645: 50S ribosomal protein L23 [K02892]
CDH04_00690: 50S ribosomal protein L24 [K02895]
CDH04_06780: 50S ribosomal protein L25 [K02897]
CDH04_04185: 50S ribosomal protein L27 [K02899]
CDH04_08220: 50S ribosomal protein L28 [K02902]
CDH04_00675: 50S ribosomal protein L29 [K02904]
CDH04_00725: 50S ribosomal protein L30 [K02907]
CDH04_02045: 50S ribosomal protein L31 [K02909]
CDH04_07665: 50S ribosomal protein L32 [K02911]
rpmG (CDH04_08225): 50S ribosomal protein L33 [K02913]
rpmH (CDH04_01205): 50S ribosomal protein L34 [K02914]
CDH04_06800: 50S ribosomal protein L35 [K02916]
CDH04_00740: 50S ribosomal protein L36 [K02919]
